RNA processing > pre-mRNA splicing > U12-type-intron-specific minor spliceosome > U11/U12 small nuclear ribonucleoprotein particle (snRNP)
Elaeis guineensis, MapMan bin assignment (PLAZA 5.0)

Identifier: 16.2.4.2
Parent bin: RNA processing > pre-mRNA splicing > U12-type-intron-specific minor spliceosome
Child terms with annotated genes: RNA processing > pre-mRNA splicing > U12-type-intron-specific minor spliceosome > U11/U12 small nuclear ribonucleoprotein particle (snRNP) > protein factor (U11/U12-20K) (1); RNA processing > pre-mRNA splicing > U12-type-intron-specific minor spliceosome > U11/U12 small nuclear ribonucleoprotein particle (snRNP) > protein factor (U11/U12-25K) (1); RNA processing > pre-mRNA splicing > U12-type-intron-specific minor spliceosome > U11/U12 small nuclear ribonucleoprotein particle (snRNP) > protein factor (U11/U12-65K) (1)

RNA processing > pre-mRNA splicing > U12-type-intron-specific minor spliceosome > U11/U12 small nuclear ribonucleoprotein particle (snRNP) > protein factor (U11/U12-20K) (1):
p5.00_sc00033_p0198

RNA processing > pre-mRNA splicing > U12-type-intron-specific minor spliceosome > U11/U12 small nuclear ribonucleoprotein particle (snRNP) > protein factor (U11/U12-25K) (1):
p5.00_sc00002_p0013

RNA processing > pre-mRNA splicing > U12-type-intron-specific minor spliceosome > U11/U12 small nuclear ribonucleoprotein particle (snRNP) > protein factor (U11/U12-65K) (1):
p5.00_sc00007_p0170
